# Neuroactive ligand signaling - Cyprinus carpio (common carp) (part 1 of 2)
KEGG pathway ccar04082
Organism: Cyprinus carpio (common carp) (Eukaryotes > Animals > Fishes > Cypriniformes)
Genes are placed on KEGG's reference pathway by orthology. The organism may not use every step.
Class: Environmental Information Processing > Signaling molecules and interaction

Interactions and regulation (reference wiring, genes placed by orthology)
* L-Glutamate is linked to grm1a group (grm1a, grm5b, 109106776 [GRM1], 109108722 [GRM1], 109061114 [GRM5], 109063968 [GRM5], 109097667 [GRM5]), grm2b group (grm2b, grm3, grm6b, grm8b, 109063870 [GRM2], 109068852 [GRM2], 109081483 [GRM2], 109083813 [GRM3], 109095028 [GRM4], 109100425 [GRM4], 109045602 [GRM6], 109070607 [GRM6], 109074760 [GRM6], 109052713 [GRM7], 109066562 [GRM7], 109069127 [GRM7], 109073682 [GRM7], 109075592 [GRM7], 109099699 [GRM7], 109069810 [GRM8], 109072077 [GRM8], 109078020 [GRM8], 109100632 [GRM8], 109104261 [GRM8], 109105507 [GRM8], 109106424 [GRM8]), grin3a group (grin3a, grin3bb, grin1a, grin2ba, grin2da, 109074899 [GRIN3A], 109049128 [GRIN3B], 109062124 [GRIN3B], 109069826 [GRIN3B], 109054676 [GRIN1], 109081426 [GRIN1], 109089958 [GRIN1], 109052115 [GRIN2A], 109052116 [GRIN2A], 109055817 [GRIN2A], 109062622 [GRIN2B], 109093053 [GRIN2B], 109060863 [GRIN2C], 109100006 [GRIN2C], 109105305 [GRIN2D]), gria1b group (gria1b, gria1a, gria4b, 109046307 [GRIA2], 109045275 [GRIA3], 109084597 [GRIA3], 109101715 [GRIA3], 109102015 [GRIA3], 109073550 [GRIA4], 109075307 [GRIA4], 109092766 [GRIA4], 109101202 [GRIA4]), grik4 group (grik4, 109047044 [GRIK1], 109058625 [GRIK1], 109061137 [GRIK1], 109098063 [GRIK1], 109044976 [GRIK2], 109105197 [GRIK2], 109064927 [GRIK3], 109092001 [GRIK3], 109105284 [GRIK3], 109103545 [GRIK4], 109060148 [GRIK5], 109070399 [GRIK5], 109072360 [GRIK5], 109092000 [GRIK5], 109112094 [GRIK5]) and slc1a3a group (slc1a3a, slc1a7b, slc1a7a, 109087373 [SLC1A1], 109102854 [SLC1A1], 109046693 [SLC1A2], 109090559 [SLC1A2], 109093838 [SLC1A2], 109098740 [SLC1A2], 109085655 [SLC1A3], 109091797 [SLC1A3], 109105812 [SLC1A3], 109107626 [SLC1A6], 109070797 [SLC1A7], 109081216 [SLC1A7]) (relation type not given).
* grm1a group activates gnaq and gnas.
* gnaq activates plcb2 group (plcb2, 109053272 [PLCB], 109055844 [PLCB], 109084103 [PLCB], 109084104 [PLCB], 109084125 [PLCB], 109084950 [PLCB], 109088198 [PLCB], 109113120 [PLCB], 122144758 [PLCB]).
* plcb2 group is linked to prkcaa group (prkcaa, prkcbb, 109053860 [PRKCA], 109078077 [PRKCA], 109089728 [PRKCA], 109052512 [PRKCB], 109074589 [PRKCB], 109093640 [PRKCB], 109063617 [PRKCG], 109081065 [PRKCG]) via Diacylglycerol.
* gnas activates adcy1b group (adcy1b, adcy2a, adcy2b, adcy3a, adcy5, adcy6b, adcy8, adcy9, 109062843 [ADCY1], 109094490 [ADCY1], 109104203 [ADCY1], 109066542 [ADCY2], 109092483 [ADCY2], 109112384 [ADCY2], 109080930 [ADCY3], 109090165 [ADCY3], 109113124 [ADCY3], 109073291 [ADCY5], 109059276 [ADCY6], 109066789 [ADCY6], 109092711 [ADCY6], 109080760 [ADCY7], 109091999 [ADCY7], 109049343 [ADCY8], 109053960 [ADCY8], 109058863 [ADCY8], 109078891 [ADCY8], 109107554 [ADCY8], 109113019 [ADCY8], 109046870 [ADCY9], 109056249 [ADCY9], 109100489 [ADCY9], 109102764 [ADCY4]).
* adcy1b group is linked to prkacaa group (prkacaa, prkacbb, prkacba, 109052191 [PKA], 109054723 [PKA], 109063835 [PKA], 109072788 [PKA], 109105744 [PKA], 109107561 [PKA]) via 3',5'-Cyclic AMP.
* grm2b group activates gnb5a group (gnb5a, gnai3, gnai2a, gnao1b, gnao1a, gnb1a, gnb2, gnb3a, gng3, gng4, gng5, gng7, gng10, gngt1, gngt2b, gng13a, gng2, gng14, gng12b, gng12a, gnb4b, gnb4a, gng8, 109068451 [GNB5], 109099272 [GNB5], 109106329 [GNB5], 109052265 [GNAI], 109061676 [GNAI], 109061682 [GNAI], 109063580 [GNAI], 109064502 [GNAI], 109069213 [GNAI], 109092502 [GNAI], 109094591 [GNAI], 109093184 [GNAO], 109103784 [GNAO], 109062502 [GNB1], 109062507 [GNB1], 109105200 [GNB2], 109059111 [GNB3], 109104354 [GNB3], 109111982 [GNB3], 109112147 [GNG4], 109053342 [GNG5], 109064304 [GNG5], 109107136 [GNG5], 122147505 [GNG5], 109105717 [GNG7], 109084197 [GNG10], 109047088 [GNGT1], 109047054 [GNGT2], 109047626 [GNGT2], 109050077 [GNGT2], 122139051 [GNGT2], 109050262 [GNG13], 109064539 [GNG13], 109068501 [GNG13], 109103800 [GNG2], 109090021 [GNB4]).
* gnb5a group inhibits adcy2a group (adcy1b, adcy2a, adcy2b, adcy3a, adcy5, adcy6b, adcy8, adcy9, gabrr1, 109062843 [ADCY1], 109094490 [ADCY1], 109104203 [ADCY1], 109066542 [ADCY2], 109092483 [ADCY2], 109112384 [ADCY2], 109080930 [ADCY3], 109090165 [ADCY3], 109113124 [ADCY3], 109073291 [ADCY5], 109059276 [ADCY6], 109066789 [ADCY6], 109092711 [ADCY6], 109080760 [ADCY7], 109091999 [ADCY7], 109049343 [ADCY8], 109053960 [ADCY8], 109058863 [ADCY8], 109078891 [ADCY8], 109107554 [ADCY8], 109113019 [ADCY8], 109046870 [ADCY9], 109056249 [ADCY9], 109100489 [ADCY9], 109102764 [ADCY4], 109049622 [GABRR], 109050044 [GABRR], 109057162 [GABRR], 109057428 [GABRR], 109070041 [GABRR], 109078997 [GABRR], 109084330 [GABRR], 109087732 [GABRR], 109097661 [GABRR]).
* Calcium cation/Sodium cation is linked to grin3a group (relation type not given).
* Sodium cation is linked to gria1b group (relation type not given).
* L-Adrenaline/L-Noradrenaline is linked to adra1ba group (adra1ba, adra1aa, adra1ab, 109061635 [ADRA1D], 109065998 [ADRA1D], 109088716 [ADRA1B], 109098519 [ADRA1B], 109053475 [ADRA1A]), adrb2b group (adrb2b, 109099658 [ADRB1], 109099976 [ADRB1], 109101435 [ADRB2], 109102190 [ADRB2]), adra2a group (adra2a, adra2b, adra2db, adra2c, adra2da, 109047386 [ADRA2A], 109054878 [ADRA2B], 109060855 [ADRA2B], 109060874 [ADRA2B], 109066624 [ADRA2B], 109090680 [ADRA2B], 109046092 [ADRA2C], 109088051 [ADRA2C], 109088966 [ADRA2C]) and 109058357 [SLC6A2]/109105149 [SLC6A2] (relation type not given).
* adra1ba group activates gna11b group (gna11b, gnaq, 109105347 [GNA11], 109110238 [GNA11]).
* gna11b group activates plcb2 group.
* adra2a group activates gnb5a group.
* gnb5a group inhibits adcy1b group.
* adrb2b group activates gnas.
* L-Adrenaline/L-Noradrenaline is linked to 109058823 [SLC18A1_2]/109100567 [SLC18A1_2] (relation type not given).
* Sodium cation/Calcium cation is linked to grik4 group (relation type not given).
* L-Glutamate is linked to slc17a7a group (slc17a7a, 109048116 [SLC17A6_7_8], 109051795 [SLC17A6_7_8], 109064373 [SLC17A6_7_8], 109074923 [SLC17A6_7_8], 109080888 [SLC17A6_7_8], 109093052 [SLC17A6_7_8], 109109343 [SLC17A6_7_8]) (relation type not given).
* Histamine is linked to hrh1/109085476 [HRH1], hrh2a group (hrh2a, hrh2b, 109061684 [HRH2], 109063106 [HRH2]) and 109056290 [HRH3] group (109056290 [HRH3], 109056293 [HRH3], 109060530 [HRH3], 109066375 [HRH3], 109079568 [HRH3], 109107143 [HRH3]) (relation type not given).
* 109056290 [HRH3] group activates gnb5a group.
* hrh2a group activates gnas.
* hrh1/109085476 [HRH1] activates gna11b group.
* Histamine is linked to 109058823 [SLC18A1_2]/109100567 [SLC18A1_2] (relation type not given).
* 4-Aminobutanoate is linked to gabbr1a group (gabbr1a, gabbr2, 109063460 [GABBR], 109077127 [GABBR], 109099263 [GABBR], 109105322 [GABBR]), gabrr1 group (gabrr1, gabra5, gabrb3, gabrb2a, gabrd, gabrg1, gabrz, gabrb4, 109049622 [GABRR], 109050044 [GABRR], 109057162 [GABRR], 109057428 [GABRR], 109070041 [GABRR], 109078997 [GABRR], 109084330 [GABRR], 109087732 [GABRR], 109097661 [GABRR], 109046568 [GABRA], 109046569 [GABRA], 109046570 [GABRA], 109057513 [GABRA], 109069986 [GABRA], 109073778 [GABRA], 109074459 [GABRA], 109096045 [GABRA], 109096627 [GABRA], 109112056 [GABRA], 109045675 [GABRB], 109057533 [GABRB], 109065038 [GABRB], 109073781 [GABRB], 109086806 [GABRB], 109096287 [GABRB], 109100767 [GABRB], 109046927 [GABRG], 109059978 [GABRG], 109072193 [GABRG], 109089388 [GABRG], 109055450 [GABRP], 109060145 [GABRP], 109095052 [GABRP], 109102185 [GABRP], 109113657 [GABRP], 109107631 [GABRQ]) and slc6a1b group (slc6a1b, slc6a1l, slc6a1a, 109058770 [SLC6A1], 109082192 [SLC6A1], 109091070 [SLC6A1], 109058054 [SLC6A11], 109058772 [SLC6A11], 109058773 [SLC6A11], 109058774 [SLC6A11], 109058788 [SLC6A11], 109091319 [SLC6A11], 109068354 [SLC6A12], 109072113 [SLC6A12], 109083382 [SLC6A12], 109058903 [SLC6A13], 109058909 [SLC6A13], 109083949 [SLC6A13], 109091014 [SLC6A13], 109091019 [SLC6A13], 109101118 [SLC6A13]) (relation type not given).
* gabbr1a group activates gnb5a group.
* Glycine is linked to glra1 group (glra1, glrbb, glra3, 109093737 [GLRA1], 109056234 [GLRB], 109075782 [GLRB], 109101391 [GLRB], 109078453 [GLRA3]) and slc6a5/slc6a9/109109417 [SLC6A5_9] (relation type not given).
* Cl- is linked to glra1 group (relation type not given).
* 4-Aminobutanoate is linked to slc32a1/si:dkey-126h10.1/109063084 [SLC32A] (relation type not given).
* ATP/ADP/UTP is linked to p2ry1 group (p2ry1, p2ry2.3, 109045247 [P2RY1], 109057106 [P2RY1], 109095928 [P2RY1], 109061822 [P2RY2], 109078091 [P2RY2], 109049470 [P2RY4], 109101489 [P2RY4], 109101496 [P2RY4], 122134073 [P2RY4], 109050793 [P2RY6], 109051759 [P2RY6], 109070234 [P2RY11], 109081274 [P2RY11]) (relation type not given).
* p2ry1 group activates gna11b group.
* ATP is linked to 109070234 [P2RY11]/109081274 [P2RY11] (relation type not given).
* 109070234 [P2RY11]/109081274 [P2RY11] activates gnas.
* Acetylcholine is linked to chrm1a group (chrm1a, chrm3a, chrm5b, 109085375 [CHRM1], 109088825 [CHRM1], 109066432 [CHRM3], 109074756 [CHRM3], 109104031 [CHRM3], 109092548 [CHRM5], 109113557 [CHRM5]), chrm4a group (chrm4a, 109061840 [CHRM2], 109064465 [CHRM2], 109072325 [CHRM2], 109079175 [CHRM2], 109050617 [CHRM4], 109050619 [CHRM4], 109055877 [CHRM4]) and chrnb5a group (chrnb5a, chrnb4, chrna6, 109058855 [CHRNA3], 109080040 [CHRNA3], 109054321 [CHRNA4], 109098656 [CHRNA4], 109066759 [CHRNA7], 109107928 [CHRNA7], 109109618 [CHRNA7], 109112400 [CHRNA7], 109057629 [CHRNB2], 109087281 [CHRNB2], 109101518 [CHRNB2], 109101836 [CHRNB2], 109105893 [CHRNB2], 109089283 [CHRNB4], 109095523 [CHRNB4], 122135832 [CHRNA6]) (relation type not given).
* chrm4a group activates gnb5a group.
* chrm1a group activates gna11b group.
* Glycine is linked to slc32a1/si:dkey-126h10.1/109063084 [SLC32A] (relation type not given).
* ADP/UDP-glucose is linked to p2ry12 group (p2ry12, 109053883 [P2RY13], 109081333 [P2RY13], 109053554 [P2RY12], 109046349 [P2RY14], 109052410 [P2RY14], 109060051 [P2RY14], 109062046 [P2RY14], 109066503 [P2RY14], 109071645 [P2RY14]) (relation type not given).
* p2ry12 group activates gnb5a group.
* ATP is linked to p2rx3a group (p2rx3a, p2rx4a, p2rx4b, 109079174 [P2RX2], 109079205 [P2RX2], 109081712 [P2RX1], 109084321 [P2RX1], 109052665 [P2RX3], 109065472 [P2RX3], 109094967 [P2RX3], 109090019 [P2RX5], 109090762 [P2RX5]) (relation type not given).
* ATP is linked to adora1b group (adora1b, 109048780 [ADORA1], 109053466 [ADORA1], 109072096 [ADORA1], 109073747 [ADORA1], 109073748 [ADORA1], 109091693 [ADORA1], 109091695 [ADORA1], 109091728 [ADORA1], 109094755 [ADORA1], 109101732 [ADORA1], 109106703 [ADORA1], 109109778 [ADORA1], 122137715 [ADORA1], 109105121 [ADORA3], 122140278 [ADORA3]) (relation type not given).
* adora1b group activates gnas.
* Adenosine is linked to adora2ab group (adora2ab, adora2b, 109082167 [ADORA2A], 109104299 [ADORA2A], 109108751 [ADORA2A], 109070668 [ADORA2B]) (relation type not given).
* adora2ab group activates gnb5a group.
* Sodium cation/Calcium cation is linked to p2rx3a group (relation type not given).
* 109049471 [ACHE] group (109049471 [ACHE], 109050360 [ACHE], 109109404 [ACHE], 109112422 [ACHE]) is linked to chata group (chata, 109073168 [CHAT], 109073723 [CHAT], 109086229 [CHAT], 109094778 [CHAT], 109108215 [CHAT]) via Choline.
* chata group is linked to slc18a3a group (slc18a3a, 109073174 [SLC18A3], 109073722 [SLC18A3], 109082795 [SLC18A3], 109108209 [SLC18A3]) via Acetylcholine.
* Sodium cation/Calcium cation is linked to chrnb5a group (relation type not given).
* pomcb group (pomcb, 109047265 [POMC], 109056086 [POMC], 109076472 [POMC]) activates 109049497 [MC3R] group (109049497 [MC3R], 109083340 [MC3R], 109066501 [MC4R], 109094979 [MC4R]).
* 109049497 [MC3R] group activates gnas.
* ATP is linked to slc17a9 group (slc17a9, slc17a9b, slc17a9a, 109073397 [SLC17A9], 109095286 [SLC17A9]) (relation type not given).
* Dopamine is linked to drd1a group (drd1a, 109056899 [DRD1], 109095016 [DRD1], 109112412 [DRD1]), drd5a group (drd5a, drd7, 109084004 [DRD5], 109084847 [DRD5], 109087708 [DRD5], 109091854 [DRD5], 109103360 [DRD5], 109109038 [DRD5]), drd2a group (drd2a, drd3, drd4a, drd4-rs, 109051041 [DRD2], 109065146 [DRD2], 109101262 [DRD2], 109103920 [DRD2], 109105188 [DRD2], 122134170 [DRD2], 109067421 [DRD4], 109082994 [DRD4], 109091546 [DRD4], 109094269 [DRD4]) and slc6a3/109084940 [SLC6A3] (relation type not given).
* drd1a group activates gnaq.
* drd2a group activates gnb5a group.
* gnb5a group inhibits adcy5/109073291 [ADCY5].
* drd5a group activates gnal group (gnal, gnas, 109049202 [GNAL], 109079578 [GNAL], 109079579 [GNAL]).
* gnal group activates adcy5/109073291 [ADCY5].
* adcy5/109073291 [ADCY5] is linked to prkacaa group via 3',5'-Cyclic AMP.
* Dopamine is linked to 109058823 [SLC18A1_2]/109100567 [SLC18A1_2] (relation type not given).
* agrp/109051624 [AGRP] inhibits 109049497 [MC3R] group.
* pomcb group activates ogfr group (ogfr, oprd1a, oprd1b, 109050401 [OGFR], 109066032 [OGFR], 109066805 [OGFR], 109086067 [OGFR], 109106139 [OPRD1], 109077626 [OPRK1], 109103263 [OPRK1], 109045539 [OPRL1], 109048474 [OPRL1], 109086157 [OPRM1], 109104964 [OPRM1]).
* ogfr group activates gnb5a group.
* 109061629 [PDYN]/109084844 [PDYN]/109105450 [PDYN] activates ogfr group.
* penkb group (penkb, penka, 109084747 [PENK], 109099322 [PENK]) activates ogfr group.
* tac1/109111686 [TAC1] activates tacr1b/109082852 [TACR1]/122137440 [TACR1].
* tacr1b/109082852 [TACR1]/122137440 [TACR1] activates gna11b group.
* Serotonin is linked to htr2aa group (htr2aa, 109045980 [HTR2], 109057087 [HTR2], 109092500 [HTR2], 109092920 [HTR2], 109095823 [HTR2], 122134023 [HTR2]), htr4 group (htr4, htr7a, 109066000 [HTR4], 109067320 [HTR4], 109101455 [HTR4], 122141207 [HTR4], 109057801 [HTR6], 109089035 [HTR6], 109065782 [HTR7], 109069010 [HTR7], 109072953 [HTR7], 109090023 [HTR7], 109108033 [HTR7], 122138679 [HTR7], 122139193 [HTR7]), htr1aa group (htr1aa, htr1e, htr1d, htr1fa, htr1fb, htr5ab, 109046056 [HTR1], 109051999 [HTR1], 109054562 [HTR1], 109063716 [HTR1], 109086042 [HTR1], 109087028 [HTR1], 109087029 [HTR1], 109095205 [HTR1], 109107853 [HTR1], 122149290 [HTR1], 109105198 [HTR5], 109107228 [HTR5], 109111795 [HTR5]), htr3b group (htr3b, htr3a, 109045307 [HTR3], 109045719 [HTR3], 109054936 [HTR3], 109073739 [HTR3], 109073920 [HTR3], 109073921 [HTR3], 109085402 [HTR3], 109088096 [HTR3], 109089633 [HTR3], 109091833 [HTR3], 109094650 [HTR3], 109099845 [HTR3], 109104331 [HTR3]) and 109088448 [SLC6A4]/109089953 [SLC6A4]/109098794 [SLC6A4] (relation type not given).
* htr1aa group activates gnb5a group.
* htr4 group activates gnas.
* htr2aa group activates gna11b group.
* tac1/109111686 [TAC1] activates 109082161 [TACR2]/109082163 [TACR2].
* 109082161 [TACR2]/109082163 [TACR2] activates gna11b group.
* tac3b/tac3a/109056968 [TAC3] activates tacr3l group (tacr3l, tacr3a, 109054144 [TACR3], 109090990 [TACR3], 109096913 [TACR3]).
* tacr3l group activates gna11b group.
* Sodium cation is linked to htr3b group (relation type not given).
* Serotonin is linked to 109058823 [SLC18A1_2]/109100567 [SLC18A1_2] (relation type not given).

Genes
* chata (109064142): choline O-acetyltransferase [K00623; EC 2.3.1.6]
* 109073168: LOW QUALITY PROTEIN: choline O-acetyltransferase-like [K00623; EC 2.3.1.6]
* 109073723: LOW QUALITY PROTEIN: choline O-acetyltransferase-like [K00623; EC 2.3.1.6]
* 109086229: choline O-acetyltransferase-like [K00623; EC 2.3.1.6]
* 109094778: choline O-acetyltransferase-like [K00623; EC 2.3.1.6]
* 109108215: choline O-acetyltransferase-like [K00623; EC 2.3.1.6]
* 109049471: acetylcholinesterase [K01049; EC 3.1.1.7]
* 109050360: acetylcholinesterase-like [K01049; EC 3.1.1.7]
* 109109404: acetylcholinesterase-like [K01049; EC 3.1.1.7]
* 109112422: acetylcholinesterase-like [K01049; EC 3.1.1.7]
* 109053860: protein kinase C alpha type-like isoform X1 [K02677; EC 2.7.11.13]
* prkcaa (109071938): protein kinase C, alpha, a [K02677; EC 2.7.11.13]
* 109078077: protein kinase C alpha type-like isoform X1 [K02677; EC 2.7.11.13]
* 109089728: protein kinase C alpha type [K02677; EC 2.7.11.13]
* 109085375: muscarinic acetylcholine receptor M1-like [K04129]
* 109088825: muscarinic acetylcholine receptor M1-like [K04129]
* chrm1a (109112416): muscarinic acetylcholine receptor M5 [K04129]
* 109061840: muscarinic acetylcholine receptor M2-like [K04130]
* 109064465: muscarinic acetylcholine receptor M2-like [K04130]
* 109072325: muscarinic acetylcholine receptor M2-like [K04130]
* 109079175: muscarinic acetylcholine receptor M2-like [K04130]
* 109066432: muscarinic acetylcholine receptor M3-like [K04131]
* 109074756: muscarinic acetylcholine receptor M3-like [K04131]
* 109104031: muscarinic acetylcholine receptor M1-like [K04131]
* chrm3a (109106933): muscarinic acetylcholine receptor M1-like [K04131]
* 109050617: muscarinic acetylcholine receptor M4-like [K04132]
* 109050619: muscarinic acetylcholine receptor M4-like [K04132]
* 109055877: muscarinic acetylcholine receptor M4-like isoform X1 [K04132]
* chrm4a (109067154): muscarinic acetylcholine receptor M4 [K04132]
* 109092548: muscarinic acetylcholine receptor M5-like [K04133]
* chrm5b (109098539): muscarinic acetylcholine receptor M5b [K04133]
* 109113557: muscarinic acetylcholine receptor M5-like [K04133]
* 109053475: alpha-1A adrenergic receptor-like [K04135]
* adra1aa (109089224): adrenoceptor alpha 1Aa [K04135]
* adra1ab (109097305): alpha-1A adrenergic receptor [K04135]
* adra1ba (109065824): LOW QUALITY PROTEIN: alpha-1A adrenergic receptor [K04136]
* 109088716: alpha-1A adrenergic receptor-like [K04136]
* 109098519: alpha-1A adrenergic receptor-like [K04136]
* 109061635: alpha-1D adrenergic receptor-like [K04137]
* 109065998: alpha-1D adrenergic receptor-like [K04137]
* 109047386: alpha-2A adrenergic receptor-like [K04138]
* adra2a (109047390): alpha-2A adrenergic receptor [K04138]
* 109054878: alpha-2B adrenergic receptor [K04139]
* adra2b (109057192): alpha-2B adrenergic receptor [K04139]
* 109060855: alpha-2B adrenergic receptor-like [K04139]
* 109060874: alpha-2B adrenergic receptor-like [K04139]
* 109066624: alpha-2B adrenergic receptor-like [K04139]
* 109090680: alpha-2B adrenergic receptor-like [K04139]
* adra2db (109045572): alpha-2Db adrenergic receptor [K04140]
* 109046092: alpha-2Db adrenergic receptor-like [K04140]
* adra2c (109071900): alpha-2C adrenergic receptor [K04140]
* adra2da (109081305): alpha-2Da adrenergic receptor [K04140]
* 109088051: alpha-2C adrenergic receptor-like [K04140]
* 109088966: LOW QUALITY PROTEIN: alpha-2 adrenergic receptor [K04140]
* 109099658: beta-1 adrenergic receptor-like [K04141]
* 109099976: beta-1 adrenergic receptor-like [K04141]
* adrb2b (109055041): LOW QUALITY PROTEIN: adrenoceptor beta 2, surface b [K04142]
* 109101435: beta-2 adrenergic receptor-like [K04142]
* 109102190: beta-2 adrenergic receptor [K04142]
* 109056899: D(1)-like dopamine receptor [K04144]
* drd1a (109064953): D(1) dopamine receptor [K04144]
* 109095016: D(1)-like dopamine receptor [K04144]
* 109112412: D(1) dopamine receptor [K04144]
* drd2a (109048884): dopamine receptor D2a [K04145]
* 109051041: D(2) dopamine receptor A-like [K04145]
* 109065146: uncharacterized protein LOC109065146 [K04145]
* 109101262: D(2)-like dopamine receptor [K04145]
* 109103920: D(2)-like dopamine receptor [K04145]
* 109105188: D(2)-like dopamine receptor [K04145]
* 122134170: D(2) dopamine receptor-like [K04145]
* drd3 (109058564): D(3) dopamine receptor [K04146]
* 109067421: D(4) dopamine receptor-like [K04147]
* drd4a (109073213): dopamine receptor D4a [K04147]
* 109082994: D(4) dopamine receptor-like [K04147]
* 109091546: D(4) dopamine receptor [K04147]
* 109094269: D(4) dopamine receptor-like isoform X1 [K04147]
* drd4-rs (122140029): dopamine receptor D4 related sequence [K04147]
* 109085476: histamine H1 receptor-like [K04149]
* hrh1 (122146707): histamine H1 receptor-like [K04149]
* hrh2a (109048177): histamine H2 receptor-like [K04150]
* 109061684: histamine H2 receptor-like [K04150]
* 109063106: histamine H2 receptor-like [K04150]
* hrh2b (109085728): histamine receptor H2b [K04150]
* 109056290: histamine H3 receptor-like [K04151]
* 109056293: histamine H3 receptor-like [K04151]
* 109060530: histamine H3 receptor [K04151]
* 109066375: histamine H3 receptor-like [K04151]
* 109079568: histamine H3 receptor [K04151]
* 109107143: histamine H3 receptor-like [K04151]
* 109046056: 5-hydroxytryptamine receptor 1A-beta-like [K04153]
* 109051999: 5-hydroxytryptamine receptor 1E-like [K04153]
* 109054562: 5-hydroxytryptamine receptor 1F-like [K04153]
* 109063716: 5-hydroxytryptamine receptor 1F-like [K04153]
* htr1aa (109068602): 5-hydroxytryptamine receptor 1A-alpha-like [K04153]
* htr1e (109073019): 5-hydroxytryptamine receptor 1E [K04153]
* htr1d (109080348): 5-hydroxytryptamine receptor 1D [K04153]
* 109086042: 5-hydroxytryptamine receptor 1B-like [K04153]
* 109087028: 5-hydroxytryptamine receptor 1B-like [K04153]
* 109087029: 5-hydroxytryptamine receptor 1B-like [K04153]
* htr1fa (109092341): 5-hydroxytryptamine receptor 1F-like [K04153]
* 109095205: 5-hydroxytryptamine receptor 1A-alpha-like [K04153]
* htr1fb (109098204): 5-hydroxytryptamine receptor 1F [K04153]
* 109107853: 5-hydroxytryptamine receptor 1D-like [K04153]
* 122149290: 5-hydroxytryptamine receptor 1A-beta-like [K04153]
* 109045980: 5-hydroxytryptamine receptor 2C-like [K04157]
* 109057087: 5-hydroxytryptamine receptor 2B [K04157]
* 109092500: 5-hydroxytryptamine receptor 2A-like [K04157]
* 109092920: 5-hydroxytryptamine receptor 2C-like [K04157]
* 109095823: 5-hydroxytryptamine receptor 2A-like isoform X1 [K04157]
* htr2aa (109095825): 5-hydroxytryptamine receptor 2A [K04157]
* 122134023: 5-hydroxytryptamine receptor 2B-like [K04157]
* htr4 (109048797): 5-hydroxytryptamine receptor 4 isoform X1 [K04160]
* 109066000: 5-hydroxytryptamine receptor 4-like [K04160]
* 109067320: 5-hydroxytryptamine receptor 4-like [K04160]
* 109101455: 5-hydroxytryptamine receptor 4-like isoform X1 [K04160]
* 122141207: 5-hydroxytryptamine receptor 4-like [K04160]
* htr5ab (109093213): 5-hydroxytryptamine (serotonin) receptor 5A, genome duplicate b [K04161]
* 109105198: 5-hydroxytryptamine receptor 5A-like [K04161]
* 109107228: 5-hydroxytryptamine receptor 5A-like [K04161]
* 109111795: 5-hydroxytryptamine receptor 5A-like [K04161]
* 109057801: 5-hydroxytryptamine receptor 6-like [K04162]
* 109089035: 5-hydroxytryptamine receptor 6-like [K04162]
* htr7a (109062027): 5-hydroxytryptamine receptor 7 [K04163]
* 109065782: 5-hydroxytryptamine receptor 7-like [K04163]
* 109069010: 5-hydroxytryptamine receptor 7-like [K04163]
* 109072953: 5-hydroxytryptamine receptor 7-like [K04163]
* 109090023: 5-hydroxytryptamine receptor 7-like [K04163]
* 109108033: 5-hydroxytryptamine receptor 7-like [K04163]
* 122138679: 5-hydroxytryptamine receptor 7 [K04163]
* 122139193: 5-hydroxytryptamine receptor 7-like isoform X1 [K04163]
* 109049497: melanocortin receptor 3-like [K04201]
* 109083340: melanocortin receptor 3-like [K04201]
* 109066501: melanocortin receptor 4 [K04202]
* 109094979: melanocortin receptor 4 [K04202]
* oprd1a (109102371): opioid receptor, delta 1a isoform X1 [K04213]
* oprd1b (109106137): opioid receptor, delta 1b [K04213]
* 109106139: delta-type opioid receptor-like isoform X1 [K04213]
* 109077626: delta-type opioid receptor [K04214]
* 109103263: delta-type opioid receptor-like [K04214]
* 109086157: delta-type opioid receptor-like [K04215]
* 109104964: delta-type opioid receptor isoform X1 [K04215]
* 109045539: delta-type opioid receptor-like [K04216]
* 109048474: nociceptin receptor [K04216]
* 109082852: substance-P receptor-like [K04222]
* tacr1b (109090396): tachykinin receptor 1b [K04222]
* 122137440: substance-P receptor-like [K04222]
* 109082161: neuromedin-K receptor-like [K04223]
* 109082163: neuromedin-K receptor-like [K04223]
* tacr3l (109045325): tachykinin receptor 3-like [K04224]
* 109054144: neuromedin-K receptor-like [K04224]
* 109090990: neuromedin-K receptor [K04224]
* tacr3a (109096764): neuromedin-K receptor-like [K04224]
* 109096913: neuromedin-K receptor-like [K04224]
* 109048780: adenosine receptor A1-like [K04265]
* 109053466: adenosine receptor A1-like [K04265]
* adora1b (109060195): adenosine receptor A1b [K04265]
* 109072096: adenosine receptor A1 [K04265]
* 109073747: adenosine receptor A3-like [K04265]
* 109073748: adenosine receptor A3-like [K04265]
* 109091693: adenosine receptor A3-like [K04265]
* 109091695: adenosine receptor A1-like [K04265]
* 109091728: adenosine receptor A3-like [K04265]
* 109094755: adenosine receptor A1-like [K04265]
* 109101732: adenosine receptor A1-like [K04265]
* 109106703: adenosine receptor A1-like [K04265]
* 109109778: adenosine receptor A3-like [K04265]
* 122137715: adenosine receptor A3-like [K04265]
* adora2ab (109054817): adenosine A2a receptor b [K04266]
* 109082167: adenosine receptor A2a-like [K04266]
* 109104299: adenosine receptor A2b-like [K04266]
* 109108751: adenosine receptor A2b-like [K04266]
* 109070668: adenosine receptor A2b-like [K04267]
* adora2b (109073849): adenosine receptor A2b-like [K04267]
* 109105121: adenosine receptor A3-like [K04268]
* 122140278: adenosine receptor A3-like [K04268]
* 109061822: P2Y purinoceptor 2-like [K04269]
* 109078091: P2Y purinoceptor 2-like [K04269]
* p2ry2.3 (109078825): P2Y purinoceptor 2 [K04269]
* 109045247: P2Y purinoceptor 1-like [K04270]
* 109057106: P2Y purinoceptor 1-like [K04270]
* p2ry1 (109060615): LOW QUALITY PROTEIN: P2Y purinoceptor 1 [K04270]
* 109095928: P2Y purinoceptor 1-like [K04270]
* 109049470: P2Y purinoceptor 3-like [K04271]
* 109101489: P2Y purinoceptor 4-like [K04271]
* 109101496: P2Y purinoceptor 4-like [K04271]
* 122134073: P2Y purinoceptor 3-like [K04271]
* 109050793: P2Y purinoceptor 3-like [K04272]
* 109051759: P2Y purinoceptor 3-like [K04272]
* 109053554: P2Y purinoceptor 12-like [K04298]
* p2ry12 (109081334): P2Y purinoceptor 12-like [K04298]
* 109046349: P2Y purinoceptor 14-like [K04299]
* 109052410: P2Y purinoceptor 14-like [K04299]
* 109060051: P2Y purinoceptor 14-like [K04299]
* 109062046: P2Y purinoceptor 14-like [K04299]
* 109066503: P2Y purinoceptor 14-like [K04299]
* 109071645: P2Y purinoceptor 14-like [K04299]
* prkacaa (109052186): cAMP-dependent protein kinase catalytic subunit alpha isoform X1 [K04345; EC 2.7.11.11]
* 109052191: cAMP-dependent protein kinase catalytic subunit alpha isoform X1 [K04345; EC 2.7.11.11]
* prkacbb (109054710): cAMP-dependent protein kinase catalytic subunit beta isoform X1 [K04345; EC 2.7.11.11]
* 109054723: cAMP-dependent protein kinase catalytic subunit beta-like isoform X1 [K04345; EC 2.7.11.11]
* 109063835: cAMP-dependent protein kinase catalytic subunit alpha-like isoform X1 [K04345; EC 2.7.11.11]
* 109072788: cAMP-dependent protein kinase catalytic subunit alpha-like [K04345; EC 2.7.11.11]
* prkacba (109102572): cAMP-dependent protein kinase catalytic subunit alpha-like isoform X1 [K04345; EC 2.7.11.11]
* 109105744: cAMP-dependent protein kinase catalytic subunit alpha-like [K04345; EC 2.7.11.11]
* 109107561: cAMP-dependent protein kinase catalytic subunit alpha-like [K04345; EC 2.7.11.11]
* gng14 (109047134): GGL domain-containing protein [K04347]
* gng12b (109092369): guanine nucleotide-binding protein G(I)\/G(S)\/G(O) subunit gamma-12-like [K04347]
* gng12b (109095420): guanine nucleotide-binding protein G(I)/G(S)/G(O) subunit gamma-12 [K04347]
* gng12a (109099689): guanine nucleotide-binding protein G(I)/G(S)/G(O) subunit gamma-12a [K04347]
* gnao1b (109093170): guanine nucleotide binding protein (G protein), alpha activating activity polypeptide O, b [K04534]
* 109093184: guanine nucleotide-binding protein G(o) subunit alpha-like [K04534]
* 109103784: guanine nucleotide-binding protein G(o) subunit alpha isoform X1 [K04534]
* gnao1a (109108838): guanine nucleotide-binding protein G(o) subunit alpha isoform X1 [K04534]
* gnb1a (109059170): guanine nucleotide-binding protein G(I)\/G(S)\/G(T) subunit beta-1 [K04536]
* 109062502: guanine nucleotide-binding protein G(I)\/G(S)\/G(T) subunit beta-1 [K04536]
* 109062507: guanine nucleotide-binding protein G(I)\/G(S)\/G(T) subunit beta-1-like [K04536]
* gnb2 (109090755): guanine nucleotide-binding protein G(I)\/G(S)\/G(T) subunit beta-2 [K04537]
* 109105200: guanine nucleotide-binding protein G(I)\/G(S)\/G(T) subunit beta-2-like [K04537]
* gnb4b (109088431): guanine nucleotide binding protein (G protein), beta polypeptide 4b [K04538]
* 109090021: guanine nucleotide-binding protein subunit beta-4-like [K04538]
* gnb4a (109091301): guanine nucleotide-binding protein subunit beta-4 [K04538]
* gnb5a (109050574): guanine nucleotide-binding protein subunit beta-5a [K04539]
* 109068451: guanine nucleotide-binding protein subunit beta-5a-like [K04539]
* 109099272: guanine nucleotide-binding protein subunit beta-5b-like isoform X1 [K04539]
* 109106329: guanine nucleotide-binding protein subunit beta-5b isoform X1 [K04539]
* gng3 (109045994): guanine nucleotide-binding protein G(I)\/G(S)\/G(O) subunit gamma-3 [K04540]
* gng4 (109096530): guanine nucleotide-binding protein G(I)\/G(S)\/G(O) subunit gamma-4 [K04541]
